Path2Models BMID000000141336: Caffeine metabolism
Organism: Ricinus communis
6 reactions and 2 genes.
The model assigns no subsystems; reactions are grouped by the KEGG pathway of their KEGG reaction, so a group may be only a fragment of its pathway. Arrows are two-way because the pipeline did not curate directions.

reaction | equation | compartment | EC | gene rule | PMID
MNXR57964_i: 1-methylxanthine:oxygen oxidoreductase | hydrogen peroxide + 1-methyluric acid <-> 1-methyl-7H-xanthine + H2O + dioxygen | intracellular | 1.17.3.2 | LOC8274436 [RCOM_1577610] | -
MNXR60597_i: R07981 | 2 H2O + 1,3,7-trimethyluric acid + dioxygen <-> CO(2) + hydrogen peroxide + 3,6,8-Trimethylallantoin | intracellular | 1.7.3.3 | LOC8272393 [RCOM_1653970] | -
MNXR60596_i: 3,7-dimethylxanthine:oxygen oxidoreductase | H2O + dioxygen + theobromine <-> hydrogen peroxide + 3,7-dimethyluric acid | intracellular | 1.17.3.2 | LOC8274436 [RCOM_1577610] | -
MNXR17728_i: 7-methylxanthine:oxygen oxidoreductase | H2O + dioxygen + 7-methylxanthine <-> hydrogen peroxide + 7-methylurate | intracellular | 1.17.3.2 | LOC8274436 [RCOM_1577610] | -
MNXR60595_i: 1,7-dimethylxanthine:oxygen oxidoreductase | H2O + dioxygen + 1,7-dimethylxanthine <-> hydrogen peroxide + 1,7-dimethyluric acid | intracellular | 1.17.3.2 | LOC8274436 [RCOM_1577610] | -
MNXR60582_i: R07945 | 1,7-dimethylxanthine <-> 1,7-dimethyluric acid | intracellular | 1.14.14.1 | LOC8274436 [RCOM_1577610] | -

Genes: LOC8274436, LOC8272393